Protoheme biosynthesis in Alishewanella jeotgali KCTC 22429

Class: Porphyrin-containing compound metabolism. Proteins placed by automatic annotation (unreviewed entries).

Sub-pathway: protoheme from protoporphyrin-IX
Step 1 of 1: protoporphyrin ferrochelatase (EC 4.98.1.1); coproporphyrin ferrochelatase (EC 4.99.1.9). Genes: hemH (AJE_16054, H3ZIK0)
  heme b + 2 H(+) = protoporphyrin IX + Fe(2+) [RHEA:22584]
  Fe-coproporphyrin III + 2 H(+) = coproporphyrin III + Fe(2+) [RHEA:49572]
